UMP biosynthesis via salvage pathway in Sodiomyces alkalinus F11

Class: Pyrimidine metabolism. Proteins placed by automatic annotation (unreviewed entries).

Sub-pathway: UMP from uridine
Step 1 of 1: uridine/cytidine kinase (EC 2.7.1.48). Genes: SODALDRAFT_326051 (A0A3N2Q592)
  uridine + ATP = UMP + ADP + H(+) [RHEA:16825]
  cytidine + ATP = CMP + ADP + H(+) [RHEA:24674]
